A KEGG organism pathway
Organism: Callithrix jacchus (white-tufted-ear marmoset) (Eukaryotes > Animals > Mammals > Primates)
Projected from a reference pathway through KEGG orthologs, so not all of it need apply to this organism.

[Interactions and regulation (reference wiring, genes placed by orthology)]
CDKN2A inhibits MDM2/LOC100396301.
MDM2/LOC100396301 inhibits TP53.
TP53 induces expression of FAS, BAX, BAK1, PMAIP1 and BBC3 (this link is lost in the disease state).
FASLG activates FAS.
FAS activates FADD.
FADD activates CASP8.
CASP8 activates CASP3 and BID.
CASP8 activates ATM and TP53 by phosphorylation.
ATM activates TP53 by phosphorylation.
ERBB2 activates PIK3CB group (PIK3CB, PIK3CD, PIK3CA, PIK3R1, PIK3R2, PIK3R3).
ERBB2 indirectly activates MAPK1/MAPK3.
PIK3CB group activates PDPK1.
PDPK1 activates AKT2/AKT3/AKT1.
AKT2/AKT3/AKT1 activates CDKN1A by phosphorylation.
AKT2/AKT3/AKT1 inhibits BAD and CASP9 by phosphorylation.
AKT2/AKT3/AKT1 indirectly activates BIRC2 group (BIRC2, BIRC3, XIAP, BIRC5).
BIRC2 group inhibits CASP3 and CASP9.
CASP9 activates CASP3.
CDKN1A inhibits CASP3 and MAP3K5.
BAD inhibits BCL2L1 and BCL2.
BCL2 inhibits BAX and BAK1.
BCL2L1 inhibits BAX and BAK1.
MAPK1/MAPK3 inhibits BAD by phosphorylation.
CYCS group (CYCS, 100406761 [CYC], 100413276 [CYC], 108588095 [CYC], 108591932 [CYC], 108591937 [CYC], 108592162 [CYC], 108593648 [CYC], 108593819 [CYC], 108593835 [CYC]) binds APAF1.
The complex of APAF1 + CYCS group activates CASP9.
PMAIP1 inhibits BCL2L1 and BCL2.
BBC3 inhibits BCL2L1 and BCL2.

[Genes]
GSTM2 (100385358): glutathione S-transferase Mu 2 [K00799; EC 2.5.1.18]
MGST3 (100386143): microsomal glutathione S-transferase 3 isoform X2 [K00799; EC 2.5.1.18]
GSTA1 (100386984): glutathione S-transferase A1 [K00799; EC 2.5.1.18]
100387311: glutathione S-transferase theta-1 isoform X1 [K00799; EC 2.5.1.18]
100388510: glutathione S-transferase theta-4 isoform X1 [K00799; EC 2.5.1.18]
GSTT2B (100388872): glutathione S-transferase [K00799; EC 2.5.1.18]
100389598: glutathione S-transferase theta-4 [K00799; EC 2.5.1.18]
MGST2 (100391062): microsomal glutathione S-transferase 2 isoform X1 [K00799; EC 2.5.1.18]
MGST1 (100392584): microsomal glutathione S-transferase 1 isoform X1 [K00799; EC 2.5.1.18]
100393909: glutathione S-transferase Mu 5-like [K00799; EC 2.5.1.18]
GSTO1 (100399847): glutathione S-transferase omega-1 isoform X1 [K00799; EC 2.5.1.18]
GSTO2 (100400212): glutathione S-transferase omega-2 isoform X3 [K00799; EC 2.5.1.18]
GSTA3 (100400731): glutathione S-transferase A3 isoform X1 [K00799; EC 2.5.1.18]
100401098: glutathione S-transferase alpha-4-like isoform X4 [K00799; EC 2.5.1.18]
GSTA4 (100401476): glutathione S-transferase A4 [K00799; EC 2.5.1.18]
GSTM5 (100406483): glutathione S-transferase Mu 5 [K00799; EC 2.5.1.18]
GSTM4 (100407094): glutathione S-transferase Mu 1 isoform X1 [K00799; EC 2.5.1.18]
GSTM3 (100407453): glutathione S-transferase Mu 3 [K00799; EC 2.5.1.18]
100411587: glutathione S-transferase Mu 5-like [K00799; EC 2.5.1.18]
100895885: glutathione S-transferase Mu 5-like [K00799; EC 2.5.1.18]
118146251: glutathione S-transferase theta-4-like isoform X1 [K00799; EC 2.5.1.18]
128928073: glutathione S-transferase theta-1-like isoform X1 [K00799; EC 2.5.1.18]
PIK3CB (100391655): phosphatidylinositol 4,5-bisphosphate 3-kinase catalytic subunit beta isoform isoform X2 [K00922; EC 2.7.1.153]
PIK3CD (100398849): phosphatidylinositol 4,5-bisphosphate 3-kinase catalytic subunit delta isoform isoform X1 [K00922; EC 2.7.1.153]
PIK3CA (100403494): phosphatidylinositol 4,5-bisphosphate 3-kinase catalytic subunit alpha isoform [K00922; EC 2.7.1.153]
APAF1 (100403825): apoptotic protease-activating factor 1 isoform X1 [K02084]
BAD (100412880): bcl2-associated agonist of cell death isoform X2 [K02158]
BAX (100391322): apoptosis regulator BAX isoform X1 [K02159]
BCL2 (100408947): apoptosis regulator Bcl-2 [K02161]
CASP3 (100387570): caspase-3 isoform X2 [K02187; EC 3.4.22.56]
REV3L (100390356): DNA polymerase zeta catalytic subunit isoform X1 [K02350; EC 2.7.7.7]
FADD (100410616): FAS-associated death domain protein [K02373]
PIK3R1 (100392639): phosphatidylinositol 3-kinase regulatory subunit alpha isoform X2 [K02649]
PIK3R2 (100406689): phosphatidylinositol 3-kinase regulatory subunit beta [K02649]
PIK3R3 (100414659): phosphatidylinositol 3-kinase regulatory subunit gamma isoform X2 [K02649]
TOP2B (100396004): DNA topoisomerase 2-beta isoform X2 [K03164; EC 5.6.2.2]
TOP2A (100411777): DNA topoisomerase 2-alpha [K03164; EC 5.6.2.2]
POLH (100392158): DNA polymerase eta isoform X1 [K03509; EC 2.7.7.7]
MAPK1 (100400700): mitogen-activated protein kinase 1 [K04371; EC 2.7.11.24]
MAPK3 (100404815): mitogen-activated protein kinase 3 [K04371; EC 2.7.11.24]
FASLG (100404850): tumor necrosis factor ligand superfamily member 6 [K04389]
FAS (100397803): tumor necrosis factor receptor superfamily member 6 precursor [K04390]
CASP8 (100395220): caspase-8 isoform X1 [K04398; EC 3.4.22.61]
CASP9 (100409028): caspase-9 isoform X3 [K04399; EC 3.4.22.62]
MAP3K5 (100406322): mitogen-activated protein kinase kinase kinase 5 isoform X2 [K04426; EC 2.7.11.25]
TP53 (100415710): cellular tumor antigen p53 isoform X1 [K04451]
AKT2 (100388080): RAC-beta serine/threonine-protein kinase isoform X1 [K04456; EC 2.7.11.1]
AKT3 (100399039): RAC-gamma serine/threonine-protein kinase isoform X6 [K04456; EC 2.7.11.1]
AKT1 (100404447): RAC-alpha serine/threonine-protein kinase isoform X1 [K04456; EC 2.7.11.1]
BCL2L1 (100401978): bcl-2-like protein 1 [K04570]
XIAP (100402341): E3 ubiquitin-protein ligase XIAP [K04725; EC 2.3.2.27]
BID (100403496): BH3-interacting domain death agonist isoform X2 [K04726]
ATM (100402387): serine-protein kinase ATM isoform X1 [K04728; EC 2.7.11.1]
ERBB2 (100391332): receptor tyrosine-protein kinase erbB-2 isoform X1 [K05083; EC 2.7.10.1]
ABCC2 (100411692): ATP-binding cassette sub-family C member 2 isoform X1 [K05666]
PDPK1 (100389944): 3-phosphoinositide-dependent protein kinase 1 isoform X4 [K06276; EC 2.7.11.1]
CDKN2A (100394189): cyclin-dependent kinase inhibitor 2A isoform X1 [K06621]
CDKN1A (100894215): cyclin-dependent kinase inhibitor 1 [K06625]
LOC100396301 (100396301): E3 ubiquitin-protein ligase Mdm2-like isoform X1 [K06643; EC 2.3.2.27]
MDM2 (100415620): E3 ubiquitin-protein ligase Mdm2 isoform X1 [K06643; EC 2.3.2.27]
BIRC5 (100398121): baculoviral IAP repeat-containing protein 5 isoform X2 [K08731]
MLH1 (100406787): DNA mismatch repair protein Mlh1 isoform X2 [K08734]
MSH2 (100394665): DNA mismatch repair protein Msh2 [K08735]
MSH3 (100406902): DNA mismatch repair protein Msh3 isoform X1 [K08736]
MSH6 (100386465): LOW QUALITY PROTEIN: DNA mismatch repair protein Msh6 [K08737]
CYCS (100401718): cytochrome c [K08738]
100406761: cytochrome c [K08738]
100413276: cytochrome c [K08738]
108588095: cytochrome c [K08738]
108591932: cytochrome c [K08738]
108591937: cytochrome c [K08738]
108592162: cytochrome c [K08738]
108593648: cytochrome c [K08738]
108593819: cytochrome c [K08738]
108593835: cytochrome c [K08738]
PMAIP1 (100404690): phorbol-12-myristate-13-acetate-induced protein 1 [K10131]
BBC3 (100387604): LOW QUALITY PROTEIN: bcl-2-binding component 3 [K10132]
BRCA1 (100388186): breast cancer type 1 susceptibility protein isoform X1 [K10605; EC 2.3.2.27]
XPA (100398521): DNA repair protein complementing XP-A cells isoform X1 [K10847]
ERCC1 (100399191): DNA excision repair protein ERCC-1 isoform X1 [K10849]
BAK1 (100387945): bcl-2 homologous antagonist/killer [K14021]
SLC31A1 (100391046): solute carrier family 31 (copper transporter), member 1 [K14686]
BIRC2 (100394418): baculoviral IAP repeat-containing protein 2 isoform X1 [K16060]
BIRC3 (100399118): baculoviral IAP repeat-containing protein 3 isoform X1 [K16060]
ATP7B (100384908): copper-transporting ATPase 2 isoform X1 [K17686; EC 7.2.2.8]
ATP7A (100392179): LOW QUALITY PROTEIN: copper-transporting ATPase 1 [K17686; EC 7.2.2.8]
GSTP1 (100398632): glutathione S-transferase P isoform X1 [K23790; EC 2.5.1.18]

The pathway described above: Platinum drug resistance - Callithrix jacchus (white-tufted-ear marmoset)
KEGG pathway cjc01524
Class: Human Diseases > Drug resistance: antineoplastic
